# Escherichia coli NCYU-24-74

Carbohydrate-active enzymes of this genome, by CAZy family (locus or protein name [GenBank protein]).
Taxonomy ID: 562
Lineage: cellular organisms; Bacteria; Pseudomonadati; Pseudomonadota; Gammaproteobacteria; Enterobacterales; Enterobacteriaceae; Escherichia
Glycoside Hydrolases (GH) in 16 proteins; GlycosylTransferases (GT) in 13 proteins; Carbohydrate Esterases (CE) in 3 proteins; Carbohydrate-Binding Modules (CBM) in 2 proteins

GH1 (3): FTV91_21480 [QED78582.1]; FTV91_03055 (fragment) [QED76990.1]; FTV91_15105 [QED78017.1]
GH3 (1): FTV91_18135 (BglX) [QED78276.1]
GH4 (1): FTV91_16035 [QED78091.1]
GH23 (1): FTV91_22855 (MltC) [QED78970.1]
GH23+CBM50+CBM50 (1): FTV91_07725 (MltD) [QED77390.1]
GH24 (3): FTV91_14190 [QED77932.1]; FTV91_20970 [QED78529.1]; FTV91_26520 [QED79212.1]
GH32 (1): FTV91_19260 [QED78376.1]
GH73 (1): FTV91_02115 [QED76907.1]
GH103 (1): FTV91_21405 (MltB) [QED78574.1]
GH186 (1): FTV91_14495 [QED77958.1]
GHnc (2): FTV91_27020 [QED79259.1]; FTV91_27340 (fragment) [QED79307.1]
GT2 (3): FTV91_17630 [QED78237.1]; FTV91_17645 [QED78238.1]; FTV91_18745 (ArnC) [QED78335.1]
GT4 (2): FTV91_17710 (WcaI) [QED78243.1]; FTV91_17675 (fragment) [QED78241.1]
GT9 (1): FTV91_02420 (RfaF) [QED76929.1]
GT19 (1): FTV91_07565 (LpxB) [QED77378.1]
GT26 (1): FTV91_03445 (RffM) [QED77016.1]
GT51 (2): FTV91_20050 (fragment) [QED78445.1]; FTV91_01175 (MrcA) [QED76831.1]
GT119 (1): FTV91_07090 (FtsW) [QED77328.1]
GT121 (1): FTV91_02430 [QED76930.1]
GTnc (1): FTV91_17745 (WcaC) [QED78247.1]
CE8 (1): FTV91_10485 [QED77617.1]
CE9 (1): FTV91_23825 (NagA) [QED78796.1]
CEnc (1): FTV91_06130 [QED77247.1]
CBM50 (1): FTV91_21230 (KbP) [QED78556.1]